Organism: Prunus persica
Source: PpersicaCyc enzyme list, placed on PMN pathways by enzyme name (computationally predicted pathway/genome database)

Steps:
1. 3-phospho-D-glycerate + NAD+ <=> H+ + 3-phosphooxypyruvate + NADH (EC 1.1.1.95)
   enzyme: D-3-phosphoglycerate dehydrogenase, encoded by Prupe.8G134300, Prupe.1G556800, Prupe.3G168100
2. L-glutamate + 3-phosphooxypyruvate <=> O-phospho-L-serine + 2-oxoglutarate (EC 2.6.1.52)
   enzyme: 3-phosphoserine aminotransferase, encoded by Prupe.7G180700
3. O-phospho-L-serine + H2O => L-serine + phosphate (EC 3.1.3.3; location: periplasm (sensu Gram-negative Bacteria), cytosol)
   no enzyme is linked to this step in the database

Genes (4): Prupe.8G134300, Prupe.1G556800, Prupe.3G168100, Prupe.7G180700

This is the pathway L-serine biosynthesis I

Identifier: SERSYN-PWY
Pathway class: L-serine Biosynthesis
Linked pathways: 3-phospho-D-glycerate -> glycolysis I (from glucose 6-phosphate); L-serine -> L-tryptophan biosynthesis -> glycine biosynthesis I -> L-cysteine biosynthesis I; 3-phospho-D-glycerate -> Glycolysis
Evidence in the reference record: experimental

Summary (from the reference record of this pathway):
Serine biosynthesis in plants proceeds by two pathways, the so called phosphorylated pathway and the glycolate pathway. In the phosphorylated pathway (depicted here), serine is derived from 3-phosphoglycerate, an intermediate of glycolysis. This pathway also operates in bacteria, yeast, and animals. In the glycolate pathway, which is part of photorespiration (photorespiration), serine is derived from glycolate via glycine. The glycolate pathway dominates in the photosynthetic tissues. Most of the serine produced in this pathway continues with the photorespiration pathway and is returned to Calvin cycle via hydroxypyruvate and glycerate. The phosphorylated pathway is thought to contribute to serine biosynthesis in the dark and in non-photosynthetic tissues. Genes of the phosphorylated pathway are upregulated by high salinity, flood and cold. It indicates that the phosphorylated pathway is also important in supplying serine under environmental stresses.
